One subsystem of ecModel_batch_curated (Yeast-Species-GEMs, ec_Dekkera_bruxellensis_GEM), a genome-scale metabolic model of Brettanomyces bruxellensis: 116 reactions and 52 genes.

reaction | equation | compartment | EC | gene rule | PMID
3',5'-cyclic-nucleotide phosphodiesterase | 3',5'-cyclic dAMP + H2O => dAMP + H+ | cytoplasm | 3.1.4.53 | Dekkera_bruxellensis@Seq_2353 | -
3',5'-cyclic-nucleotide phosphodiesterase | 3',5'-cyclic IMP + H2O => H+ + IMP | cytoplasm | 3.1.4.53 | Dekkera_bruxellensis@Seq_2353 | -
inosine monophosphate cyclohydrolase (reversible) | H2O + IMP => phosphoribosyl-formamido-carboxamide | cytoplasm | 2.1.2.3, 3.5.4.10 | A0A3F2Y947_DEKBR | -
inosine monophosphate cyclohydrolase | phosphoribosyl-formamido-carboxamide => H2O + IMP | cytoplasm | 2.1.2.3, 3.5.4.10 | A0A3F2Y947_DEKBR | -
5'-nucleotidase (IMP) (No1) | H2O + IMP + 3.5162e-11 prot_A0A3F2Y1W5 => inosine + phosphate | cytoplasm | - | A0A3F2Y1W5_DEKBR | -
inosine phosphorylase (No1) | inosine + phosphate + 9.9206e-09 prot_A0A3F2XZW0 => alpha-D-ribose 1-phosphate(2-) + hypoxanthine | cytoplasm | - | A0A3F2XZW0_DEKBR | -
phosphopentomutase | alpha-D-ribose 1-phosphate(2-) => ribose-5-phosphate | cytoplasm | 5.4.2.2, 5.4.2.7 | A0A3F2Y1L3_DEKBR or A0A3F2Y7F2_DEKBR | -
phosphoribosylpyrophosphate synthetase | ATP + ribose-5-phosphate => AMP + H+ + PRPP | cytoplasm | 2.7.6.1 | (A0A3F2Y452_DEKBR and A0A3F2XZ36_DEKBR) or (A0A3F2Y452_DEKBR and Dekkera_bruxellensis@Seq_574) or (A0A3F2Y452_DEKBR and A0A3F2Y4D9_DEKBR) or (A0A3F2Y4D9_DEKBR and A0A3F2Y9S6_DEKBR) | -
adenine phosphoribosyltransferase | adenine + PRPP => AMP + diphosphate | cytoplasm | 2.4.2.7 | A0A3F2YAA1_DEKBR | -
guanine phosphoribosyltransferase | guanine + PRPP => diphosphate + GMP | cytoplasm | 2.4.2.8 | A0A3F2Y6W9_DEKBR | -
guanylate kinase | ATP + GMP => ADP + GDP | cytoplasm | 2.7.4.8 | A0A3F2Y5P7_DEKBR | -
guanylate kinase (GMP:dATP) | dATP + GMP => dADP + GDP | cytoplasm | 2.7.4.8 | A0A3F2Y5P7_DEKBR | -
guanylate kinase (GMP:dATP) (reversible) | dADP + GDP => dATP + GMP | cytoplasm | 2.7.4.8 | A0A3F2Y5P7_DEKBR | -
nucleoside diphosphate kinase (No1) | ATP + dADP + 1.3323e-07 prot_A0A3F2Y6K5 => ADP + dATP | cytoplasm | - | A0A3F2Y6K5_DEKBR | -
hypoxanthine phosphoribosyltransferase (Hypoxanthine) | hypoxanthine + PRPP => diphosphate + IMP | cytoplasm | 2.4.2.8 | A0A3F2Y6W9_DEKBR | -
adenylosuccinate synthase (No1) | GTP + IMP + L-aspartate + 5.0505e-05 prot_A0A3F2Y5R6 => adenylo-succinate + GDP + 2 H+ + phosphate | cytoplasm | - | A0A3F2Y5R6_DEKBR | -
adenylosuccinate lyase | adenylo-succinate => AMP + fumarate | cytoplasm | 4.3.2.2 | Dekkera_bruxellensis@Seq_4651 | -
adenylosuccinate lyase (reversible) | AMP + fumarate => adenylo-succinate | cytoplasm | 4.3.2.2 | Dekkera_bruxellensis@Seq_4651 | -
IMP dehydrogenase (No1) | H2O + IMP + NAD + 5.2411e-05 prot_A0A3F2Y5I7 => H+ + NADH + xanthosine-5-phosphate | cytoplasm | - | A0A3F2Y5I7_DEKBR | -
GMP synthase | ATP + H2O + L-glutamine + xanthosine-5-phosphate => AMP + diphosphate + GMP + 2 H+ + L-glutamate | cytoplasm | 6.3.5.2 | A0A3F2Y5H6_DEKBR | -
phosphoribosylpyrophosphate amidotransferase (No1) | H2O + L-glutamine + PRPP + 1.3355e-07 prot_A0A3F2Y857 => 5-phosphoribosylamine + diphosphate + L-glutamate | cytoplasm | - | A0A3F2Y857_DEKBR | -
phosphoribosylglycinamidine synthetase | 5-phosphoribosylamine + ATP + L-glycine => 5-phospho-ribosyl-glycineamide + ADP + H+ + phosphate | cytoplasm | 6.3.3.1, 6.3.4.13 | A0A3F2Y3X8_DEKBR | -
glycinamide ribotide transformylase | 10-formyl-THF + 5-phospho-ribosyl-glycineamide => 5'-phosphoribosyl-N-formylglycineamide + H+ + THF | cytoplasm | 2.1.2.2 | A0A3F2Y3V4_DEKBR | -
5'-phosphoribosylformyl glycinamidine synthetase | 5'-phosphoribosyl-N-formylglycineamide + ATP + H2O + L-glutamine => 5'-phosphoribosyl-N-formylglycineamidine + ADP + H+ + L-glutamate + phosphate | cytoplasm | 6.3.5.3 | A0A3F2XZD5_DEKBR | -
phopshoribosylaminoimidazole synthetase | 5'-phosphoribosyl-N-formylglycineamidine + ATP => 5'-phosphoribosyl-5-aminoimidazole + ADP + 2 H+ + phosphate | cytoplasm | 6.3.3.1, 6.3.4.13 | A0A3F2Y3X8_DEKBR | -
phosphoribosylaminoimidazole-carboxylase (No1) | 5'-phosphoribosyl-5-aminoimidazole + ATP + CO2 + H2O + 3.6075e-06 prot_A0A3F2Y144 => ADP + H+ + phosphate + phosphoribosyl-carboxy-aminoimidazole | cytoplasm | - | A0A3F2Y144_DEKBR | -
phosphoribosyl amino imidazolesuccinocarbozamide synthetase | ATP + L-aspartate + phosphoribosyl-carboxy-aminoimidazole => 5'-phosphoribosyl-4-(N-succinocarboxamide)-5-aminoimidazole + ADP + H+ + phosphate | cytoplasm | 6.3.2.6 | A0A3F2Y851_DEKBR | -
adenylosuccinate lyase (AICAR) | 5'-phosphoribosyl-4-(N-succinocarboxamide)-5-aminoimidazole => AICAR + fumarate | cytoplasm | 4.3.2.2 | Dekkera_bruxellensis@Seq_4651 | -
phosphoribosylaminoimidazolecarboxamide formyltransferase | 10-formyl-THF + AICAR => phosphoribosyl-formamido-carboxamide + THF | cytoplasm | 2.1.2.3, 3.5.4.10 | A0A3F2Y947_DEKBR | -
phosphoribosylaminoimidazolecarboxamide formyltransferase (reversible) | phosphoribosyl-formamido-carboxamide + THF => 10-formyl-THF + AICAR | cytoplasm | 2.1.2.3, 3.5.4.10 | A0A3F2Y947_DEKBR | -
phosphopentomutase (reversible) | ribose-5-phosphate => alpha-D-ribose 1-phosphate(2-) | cytoplasm | 5.4.2.2, 5.4.2.7 | A0A3F2Y1L3_DEKBR or A0A3F2Y7F2_DEKBR | -
guanosine phosphorylase (reversible) (No1) | alpha-D-ribose 1-phosphate(2-) + guanine + 1.7581e-06 prot_A0A3F2XZW0 => guanosine + phosphate | cytoplasm | - | A0A3F2XZW0_DEKBR | -
guanosine phosphorylase (No1) | guanosine + phosphate + 3.171e-07 prot_A0A3F2XZW0 => alpha-D-ribose 1-phosphate(2-) + guanine | cytoplasm | - | A0A3F2XZW0_DEKBR | -
inosine phosphorylase (reversible) (No1) | alpha-D-ribose 1-phosphate(2-) + hypoxanthine + 2.1872e-06 prot_A0A3F2XZW0 => inosine + phosphate | cytoplasm | - | A0A3F2XZW0_DEKBR | -
guanine deaminase (No1) | guanine + H+ + H2O + 4.2801e-07 prot_A0A3F2Y8I2 => 9H-xanthine + ammonium | cytoplasm | - | A0A3F2Y8I2_DEKBR | -
3',5'-cyclic-nucleotide phosphodiesterase | 3',5'-cyclic GMP + H2O => GMP + H+ | cytoplasm | 3.1.4.53 | Dekkera_bruxellensis@Seq_2353 | -
3',5'-cyclic-nucleotide phosphodiesterase | 3',5'-cyclic CMP + H2O => CMP + H+ | cytoplasm | 3.1.4.53 | Dekkera_bruxellensis@Seq_2353 | -
adenosine kinase | adenosine + ATP => ADP + AMP + H+ | cytoplasm | 2.7.1.20 | A0A3F2Y327_DEKBR | -
adenosine monophosphate deaminase | AMP + H+ + H2O => ammonium + IMP | cytoplasm | 3.5.4.6 | A0A3F2Y7K8_DEKBR | -
adenylate cyclase | ATP => 3',5'-cyclic AMP + diphosphate | cytoplasm | 4.6.1.1 | A0A3F2Y8M3_DEKBR | -
3',5'-cyclic-nucleotide phosphodiesterase (No1) | 3',5'-cyclic AMP + H2O + 4.1646e-07 prot_A0A3F2Y807 => AMP + H+ | cytoplasm | - | A0A3F2Y807_DEKBR | -
ATP adenylyltransferase | ADP + ATP + H+ => P(1),P(4)-bis(5'-adenosyl) tetraphosphate + phosphate | cytoplasm | 2.7.7.5, 2.7.7.53 | A0A3F2Y393_DEKBR | -
Ap4A hydrolase | H2O + P(1),P(4)-bis(5'-adenosyl) tetraphosphate => 2 ADP + 2 H+ | cytoplasm | 3.6.1.29 | A0A3F2Y8V8_DEKBR | -
ATP adenylyltransferase | ADP + GTP + H+ => P1-(5'-adenosyl),P4-(5'-guanosyl) tetraphosphate + phosphate | cytoplasm | 2.7.7.5, 2.7.7.53 | A0A3F2Y393_DEKBR | -
ATP adenylyltransferase | GDP + GTP + H+ => P(1),P(4)-bis(5'-guanosyl) tetraphosphate + phosphate | cytoplasm | 2.7.7.5, 2.7.7.53 | A0A3F2Y393_DEKBR | -
ATPase, cytosolic | ATP [cytoplasm] + H2O [cytoplasm] => ADP [cytoplasm] + H+ [extracellular] + phosphate [cytoplasm] | several | 3.6.1.5, 3.6.3.6 | A0A3F2YA73_DEKBR | -
nucleoside diphosphatase | ADP + H2O => AMP + H+ + phosphate | cytoplasm | 3.6.1.5 | A0A3F2YA73_DEKBR | -
nucleoside diphosphatase | GDP + H2O => GMP + H+ + phosphate | cytoplasm | 3.6.1.5 | A0A3F2YA73_DEKBR | -
nucleoside diphosphatase | H2O + UDP => H+ + phosphate + UMP | cytoplasm | 3.6.1.5 | A0A3F2YA73_DEKBR | -
nucleoside triphosphatase | GTP + H2O => GDP + H+ + phosphate | cytoplasm | 3.6.1.5 | A0A3F2Y509_DEKBR or VPS1 [A0A3F2XZP0_DEKBR] or A0A3F2Y8W1_DEKBR or A0A3F2YA73_DEKBR | -
pyruvate kinase | ADP + H+ + phosphoenolpyruvate => ATP + pyruvate | cytoplasm | 2.7.1.40 | Dekkera_bruxellensis@Seq_5579 | -
sulfate adenylyltransferase (ADP) | ADP + H+ + sulphate => 5'-adenylyl sulfate + phosphate | cytoplasm | 2.7.7.5, 2.7.7.53 | A0A3F2Y393_DEKBR | -
adenylyl-sulfate kinase (No1) | 5'-adenylyl sulfate + ATP + 6.3131e-05 prot_A0A3F2Y1Z1 => 3'-phospho-5'-adenylyl sulfate + ADP + H+ | cytoplasm | - | A0A3F2Y1Z1_DEKBR | -
Ap4A hydrolase (reversible) | 2 ADP + 2 H+ => H2O + P(1),P(4)-bis(5'-adenosyl) tetraphosphate | cytoplasm | 3.6.1.29 | A0A3F2Y8V8_DEKBR | -
adenine deaminase (No1) | adenine + H+ + H2O + 1.3889e-06 prot_A0A3F2XWM1 => ammonium + hypoxanthine | cytoplasm | - | A0A3F2XWM1_DEKBR | -
adenosine deaminase (No1) | adenosine + H+ + H2O + 1.3889e-06 prot_A0A3F2XWM1 => ammonium + inosine | cytoplasm | - | A0A3F2XWM1_DEKBR | -
adenylate kinase (arm) | AMP + ATP => pmet_r_0148 | cytoplasm | - | A0A3F2Y7H1_DEKBR or A0A3F2Y2I8_DEKBR or A0A3F2Y7H1_DEKBR | -
adenylate kinase (No1) | pmet_r_0148 + 3.1584e-07 prot_A0A3F2Y7H1 => 2 ADP | cytoplasm | - | A0A3F2Y7H1_DEKBR | -
adenylate kinase (No2) | pmet_r_0148 + 3.1584e-07 prot_A0A3F2Y2I8 => 2 ADP | cytoplasm | - | A0A3F2Y2I8_DEKBR | -
adenylate kinase (No1) | AMP [mitochondrion] + ATP [mitochondrion] + 2.3742e-06 prot_A0A3F2Y334 [cytoplasm] => 2 ADP [mitochondrion] | several | - | A0A3F2Y334_DEKBR | -
adenylate kinase (GTP) (No1) | AMP [mitochondrion] + GTP [mitochondrion] + 2.3742e-06 prot_A0A3F2Y334 [cytoplasm] => ADP [mitochondrion] + GDP [mitochondrion] | several | - | A0A3F2Y334_DEKBR | -
deoxyadenosine deaminase (No1) | 2'-deoxyadenosine + H+ + H2O + 1.3889e-06 prot_A0A3F2XWM1 => 2'-deoxyinosine + ammonium | cytoplasm | - | A0A3F2XWM1_DEKBR | -
nucleoside diphosphate kinase (No1) | ATP + dTDP + 1.3323e-07 prot_A0A3F2Y6K5 => ADP + dTTP | cytoplasm | - | A0A3F2Y6K5_DEKBR | -
nucleoside diphosphate kinase (No1) | ATP + GDP + 1.3323e-07 prot_A0A3F2Y6K5 => ADP + GTP | cytoplasm | - | A0A3F2Y6K5_DEKBR | -
nucleoside-diphosphate kinase (ATP:UDP) (No1) | ATP + UDP + 1.3323e-07 prot_A0A3F2Y6K5 => ADP + UTP | cytoplasm | - | A0A3F2Y6K5_DEKBR | -
nucleoside triphosphatase | H2O + UTP => H+ + phosphate + UDP | cytoplasm | 3.6.1.5 | A0A3F2YA73_DEKBR | -
purine-nucleoside phosphorylase (No1) | nicotinamide ribose + phosphate + 2.4452e-06 prot_A0A3F2Y5B6 + 2.4452e-06 prot_A0A3F2XZW0 + 2.4452e-06 prot_A0A3F2YAB8 => alpha-D-ribose 1-phosphate(2-) + H+ + nicotinamide | cytoplasm | - | A0A3F2YAB8_DEKBR and A0A3F2Y5B6_DEKBR and A0A3F2XZW0_DEKBR | -
ribonucleotide reductase (arm) | ADP + TRX1 => pmet_r_0974 | cytoplasm | - | A0A3F2XX08_DEKBR or A0A3F2Y6Q5_DEKBR or A0A3F2Y8T2_DEKBR | -
ribonucleotide reductase (No1) | pmet_r_0974 + 2.1533e-05 prot_A0A3F2XX08 => dADP + H2O + TRX1 disulphide | cytoplasm | - | A0A3F2XX08_DEKBR | -
ribonucleotide reductase (No2) | pmet_r_0974 + 2.1533e-05 prot_A0A3F2Y6Q5 => dADP + H2O + TRX1 disulphide | cytoplasm | - | A0A3F2Y6Q5_DEKBR | -
ribonucleotide reductase (No3) | pmet_r_0974 + 2.1533e-05 prot_A0A3F2Y8T2 => dADP + H2O + TRX1 disulphide | cytoplasm | - | A0A3F2Y8T2_DEKBR | -
ribonucleotide reductase (arm) | ADP + TRX1 => pmet_r_0975 | nucleus | - | A0A3F2XX08_DEKBR or A0A3F2Y6Q5_DEKBR or A0A3F2Y8T2_DEKBR | -
ribonucleotide reductase (No1) | 2.1533e-05 prot_A0A3F2XX08 [cytoplasm] + pmet_r_0975 [nucleus] => dADP [nucleus] + H2O [nucleus] + TRX1 disulphide [nucleus] | several | - | A0A3F2XX08_DEKBR | -
ribonucleotide reductase (No2) | 2.1533e-05 prot_A0A3F2Y6Q5 [cytoplasm] + pmet_r_0975 [nucleus] => dADP [nucleus] + H2O [nucleus] + TRX1 disulphide [nucleus] | several | - | A0A3F2Y6Q5_DEKBR | -
ribonucleotide reductase (No3) | 2.1533e-05 prot_A0A3F2Y8T2 [cytoplasm] + pmet_r_0975 [nucleus] => dADP [nucleus] + H2O [nucleus] + TRX1 disulphide [nucleus] | several | - | A0A3F2Y8T2_DEKBR | -
ribonucleotide reductase (arm) | CDP + TRX1 => pmet_r_0977 | nucleus | - | A0A3F2XX08_DEKBR or A0A3F2Y6Q5_DEKBR or A0A3F2Y8T2_DEKBR | -
ribonucleotide reductase (No1) | 2.1533e-05 prot_A0A3F2XX08 [cytoplasm] + pmet_r_0977 [nucleus] => dCDP [nucleus] + H2O [nucleus] + TRX1 disulphide [nucleus] | several | - | A0A3F2XX08_DEKBR | -
ribonucleotide reductase (No2) | 2.1533e-05 prot_A0A3F2Y6Q5 [cytoplasm] + pmet_r_0977 [nucleus] => dCDP [nucleus] + H2O [nucleus] + TRX1 disulphide [nucleus] | several | - | A0A3F2Y6Q5_DEKBR | -
ribonucleotide reductase (No3) | 2.1533e-05 prot_A0A3F2Y8T2 [cytoplasm] + pmet_r_0977 [nucleus] => dCDP [nucleus] + H2O [nucleus] + TRX1 disulphide [nucleus] | several | - | A0A3F2Y8T2_DEKBR | -
ribonucleotide reductase (arm) | GDP + TRX1 => pmet_r_0978 | cytoplasm | - | A0A3F2XX08_DEKBR or A0A3F2Y6Q5_DEKBR or A0A3F2Y8T2_DEKBR | -
ribonucleotide reductase (No1) | 2.1533e-05 prot_A0A3F2XX08 + pmet_r_0978 => dGDP + H2O + TRX1 disulphide | cytoplasm | - | A0A3F2XX08_DEKBR | -
deoxyguanylate kinase (dGMP:ATP) (reversible) | ADP + dGDP => ATP + dGMP | cytoplasm | 2.7.4.8 | A0A3F2Y5P7_DEKBR | -
deoxyguanylate kinase (dGMP:ATP) | ATP + dGMP => ADP + dGDP | cytoplasm | 2.7.4.8 | A0A3F2Y5P7_DEKBR | -
nucleoside diphosphate kinase (No1) | ATP + dGDP + 1.3323e-07 prot_A0A3F2Y6K5 => ADP + dGTP | cytoplasm | - | A0A3F2Y6K5_DEKBR | -
ribonucleotide reductase (No2) | 2.1533e-05 prot_A0A3F2Y6Q5 + pmet_r_0978 => dGDP + H2O + TRX1 disulphide | cytoplasm | - | A0A3F2Y6Q5_DEKBR | -
ribonucleotide reductase (No3) | 2.1533e-05 prot_A0A3F2Y8T2 + pmet_r_0978 => dGDP + H2O + TRX1 disulphide | cytoplasm | - | A0A3F2Y8T2_DEKBR | -
ribonucleotide reductase (arm) | GDP + TRX1 => pmet_r_0979 | nucleus | - | A0A3F2XX08_DEKBR or A0A3F2Y6Q5_DEKBR or A0A3F2Y8T2_DEKBR | -
ribonucleotide reductase (No1) | 2.1533e-05 prot_A0A3F2XX08 [cytoplasm] + pmet_r_0979 [nucleus] => dGDP [nucleus] + H2O [nucleus] + TRX1 disulphide [nucleus] | several | - | A0A3F2XX08_DEKBR | -
ribonucleotide reductase (No2) | 2.1533e-05 prot_A0A3F2Y6Q5 [cytoplasm] + pmet_r_0979 [nucleus] => dGDP [nucleus] + H2O [nucleus] + TRX1 disulphide [nucleus] | several | - | A0A3F2Y6Q5_DEKBR | -
ribonucleotide reductase (No3) | 2.1533e-05 prot_A0A3F2Y8T2 [cytoplasm] + pmet_r_0979 [nucleus] => dGDP [nucleus] + H2O [nucleus] + TRX1 disulphide [nucleus] | several | - | A0A3F2Y8T2_DEKBR | -
sulfate adenylyltransferase (No1) | ATP + H+ + sulphate + 7.716e-06 prot_A0A3F2Y0G5 => 5'-adenylyl sulfate + diphosphate | cytoplasm | - | A0A3F2Y0G5_DEKBR | -
adenylate kinase (GTP) (reversible) (No1) | ADP [mitochondrion] + GDP [mitochondrion] + 2.3742e-06 prot_A0A3F2Y334 [cytoplasm] => AMP [mitochondrion] + GTP [mitochondrion] | several | - | A0A3F2Y334_DEKBR | -
allantoate amidinohydrolase | allantoate + H2O => urea + ureidoglycolic acid | cytoplasm | 3.5.3.4 | A0A3F2Y1J0_DEKBR | -
allantoate amidinohydrolase (reversible) | urea + ureidoglycolic acid => allantoate + H2O | cytoplasm | 3.5.3.4 | A0A3F2Y1J0_DEKBR | -
allantoinase, reaction (reversible) | allantoate + H+ => allantoin + H2O | cytoplasm | 3.5.2.5 | Dekkera_bruxellensis@Seq_783 | -
allantoinase, reaction | allantoin + H2O => allantoate + H+ | cytoplasm | 3.5.2.5 | Dekkera_bruxellensis@Seq_783 | -
ureidoglycolate hydrolase | 2 H+ + H2O + ureidoglycolic acid => 2 ammonium + CO2 + glyoxylate | cytoplasm | 4.3.2.3 | A0A3F2Y2C2_DEKBR or Dekkera_bruxellensis@Seq_2222 | -
nucleoside diphosphatase | CDP + H2O => CMP + H+ + phosphate | cytoplasm | 3.6.1.5 | A0A3F2YA73_DEKBR | -
nucleoside diphosphatase | H2O + IDP => H+ + IMP + phosphate | cytoplasm | 3.6.1.5 | A0A3F2YA73_DEKBR | -
nucleoside triphosphatase | CTP + H2O => CDP + H+ + phosphate | cytoplasm | 3.6.1.5 | A0A3F2YA73_DEKBR | -
nucleoside diphosphate kinase (No1) | ATP + CDP + 1.3323e-07 prot_A0A3F2Y6K5 => ADP + CTP | cytoplasm | - | A0A3F2Y6K5_DEKBR | -
ribonucleotide reductase (arm) | CDP + TRX1 => pmet_r_0976 | cytoplasm | - | A0A3F2XX08_DEKBR or A0A3F2Y6Q5_DEKBR or A0A3F2Y8T2_DEKBR | -
ribonucleotide reductase (No1) | 2.1533e-05 prot_A0A3F2XX08 + pmet_r_0976 => dCDP + H2O + TRX1 disulphide | cytoplasm | - | A0A3F2XX08_DEKBR | -
nucleoside diphosphate kinase (No1) | ATP + dCDP + 1.3323e-07 prot_A0A3F2Y6K5 => ADP + dCTP | cytoplasm | - | A0A3F2Y6K5_DEKBR | -
ribonucleotide reductase (No2) | 2.1533e-05 prot_A0A3F2Y6Q5 + pmet_r_0976 => dCDP + H2O + TRX1 disulphide | cytoplasm | - | A0A3F2Y6Q5_DEKBR | -
ribonucleotide reductase (No3) | 2.1533e-05 prot_A0A3F2Y8T2 + pmet_r_0976 => dCDP + H2O + TRX1 disulphide | cytoplasm | - | A0A3F2Y8T2_DEKBR | -
nucleoside triphosphatase | H2O + ITP => H+ + IDP + phosphate | cytoplasm | 3.6.1.5 | A0A3F2YA73_DEKBR | -
nucleoside diphosphate kinase (No1) | ATP + IDP + 1.3323e-07 prot_A0A3F2Y6K5 => ADP + ITP | cytoplasm | - | A0A3F2Y6K5_DEKBR | -
phosphoglucomutase | D-glucose 6-phosphate => D-glucose 1-phosphate | cytoplasm | 5.4.2.2 | A0A3F2Y1L3_DEKBR | -
phosphoglucomutase (reversible) | D-glucose 1-phosphate => D-glucose 6-phosphate | cytoplasm | 5.4.2.2 | A0A3F2Y1L3_DEKBR | -
nucleoside diphosphate kinase (No1) | ATP + dIDP + 1.3323e-07 prot_A0A3F2Y6K5 => ADP + dITP | cytoplasm | - | A0A3F2Y6K5_DEKBR | -
nucleoside diphosphate kinase (reversible) (No1) | ADP + dITP + 1.3323e-07 prot_A0A3F2Y6K5 => ATP + dIDP | cytoplasm | - | A0A3F2Y6K5_DEKBR | -
nucleoside diphosphate kinase (No1) | ATP + dUDP + 1.3323e-07 prot_A0A3F2Y6K5 => ADP + dUTP | cytoplasm | - | A0A3F2Y6K5_DEKBR | -
nucleoside diphosphate kinase (reversible) (No1) | ADP + dUTP + 1.3323e-07 prot_A0A3F2Y6K5 => ATP + dUDP | cytoplasm | - | A0A3F2Y6K5_DEKBR | -
guanosine phosphorylase (No1) | guanosine [mitochondrion] + phosphate [mitochondrion] + 3.171e-07 prot_A0A3F2XZW0 [cytoplasm] => alpha-D-ribose 1-phosphate(2-) [mitochondrion] + guanine [mitochondrion] | several | - | A0A3F2XZW0_DEKBR | -
guanosine phosphorylase (reversible) (No1) | alpha-D-ribose 1-phosphate(2-) [mitochondrion] + guanine [mitochondrion] + 1.7581e-06 prot_A0A3F2XZW0 [cytoplasm] => guanosine [mitochondrion] + phosphate [mitochondrion] | several | - | A0A3F2XZW0_DEKBR | -

Subsystem: Purine metabolism